Bacillus pumilus B2_10
======================

Carbohydrate-active enzymes of this genome, by CAZy family (locus or protein name [GenBank protein]).
Taxonomy ID: 1408
Lineage: cellular organisms; Bacteria; Bacillati; Bacillota; Bacilli; Caryophanales; Bacillaceae; Bacillus
Glycoside Hydrolases (GH) in 39 proteins; GlycosylTransferases (GT) in 36 proteins; Polysaccharide Lyases (PL) in 2 proteins; Carbohydrate Esterases (CE) in 11 proteins; Carbohydrate-Binding Modules (CBM) in 16 proteins

GH1 (6): QNH35_19075 [WHX44774.1]; QNH35_19530 [WHX44862.1]; QNH35_19630 (BglA) [WHX46930.1]; QNH35_19200 [WHX44798.1]; QNH35_01360 [WHX45177.1]; QNH35_11750 [WHX43415.1]
GH3 (1): QNH35_01015 [WHX45125.1]
GH4 (3): QNH35_03530 [WHX45580.1]; QNH35_09895 [WHX46757.1]; QNH35_18900 [WHX44741.1]
GH5 (1): QNH35_08885 [WHX46576.1]
GH9+CBM3 (1): QNH35_08870 [WHX46833.1]
GH10 (1): QNH35_08880 [WHX46575.1]
GH11 (1): QNH35_10255 [WHX43126.1]
GH13 (1): QNH35_03825 (TreC) [WHX45636.1]
GH16 (1): QNH35_02725 [WHX45433.1]
GH23 (3): QNH35_05885 [WHX46015.1]; QNH35_10345 [WHX43144.1]; QNH35_05390 [WHX45919.1]
GH28 (1): QNH35_16475 [WHX44276.1]
GH30 (1): QNH35_09880 [WHX46755.1]
GH32 (1): QNH35_18675 [WHX44698.1]
GH38 (1): QNH35_01380 (MngB) [WHX45181.1]
GH42 (1): QNH35_19450 [WHX44846.1]
GH43+CBM6 (1): QNH35_09885 [WHX46846.1]
GH43+CBM91 (1): QNH35_10275 [WHX43130.1]
GH48 (1): QNH35_08875 [WHX46574.1]
GH51 (1): QNH35_14065 [WHX43847.1]
GH53 (1): QNH35_19445 [WHX44845.1]
GH73 (2): QNH35_17605 [WHX44492.1]; QNH35_13750 [WHX43786.1]
GH105 (1): QNH35_14815 [WHX43992.1]
GH126 (1): QNH35_02370 [WHX45372.1]
GH171 (1): QNH35_01010 [WHX45124.1]
GHnc (4): QNH35_15435 [WHX44085.1]; QNH35_07495 [WHX46318.1]; QNH35_06325 [WHX46094.1]; QNH35_13760 [WHX43788.1]
GT1 (1): QNH35_16995 [WHX44375.1]
GT2 (14): QNH35_03585 [WHX45590.1]; QNH35_18625 [WHX44688.1]; QNH35_14975 [WHX44022.1]; QNH35_18580 [WHX44680.1]; QNH35_03640 [WHX45601.1]; QNH35_02385 [WHX45375.1]; QNH35_10610 [WHX43196.1]; QNH35_18405 [WHX44646.1]; QNH35_17690 [WHX44508.1]; QNH35_16205 [WHX44225.1]; QNH35_04195 [WHX45707.1]; QNH35_17470 [WHX44466.1]; QNH35_16935 [WHX44365.1]; QNH35_16920 [WHX44362.1]
GT4 (5): QNH35_16940 [WHX44366.1]; QNH35_17495 [WHX44471.1]; QNH35_16930 [WHX44364.1]; QNH35_11040 (BshA) [WHX43277.1]; QNH35_17465 [WHX46913.1]
GT26 (1): QNH35_17595 [WHX44490.1]
GT28 (2): QNH35_08155 (MurG) [WHX46435.1]; QNH35_10775 [WHX43228.1]
GT51 (4): QNH35_18355 [WHX44637.1]; QNH35_05055 [WHX45854.1]; QNH35_10975 [WHX43264.1]; QNH35_15740 [WHX44144.1]
GT119 (5): QNH35_07960 (FtsW) [WHX46402.1]; QNH35_15280 (FtsW) [WHX44058.1]; QNH35_18710 [WHX44705.1]; QNH35_08150 (SpovE) [WHX46434.1]; QNH35_15275 (RodA) [WHX44057.1]
GT122 (1): QNH35_16925 [WHX44363.1]
GTnc (3): QNH35_18550 [WHX44674.1]; QNH35_03590 [WHX45591.1]; QNH35_03580 [WHX45589.1]
PL1 (1): QNH35_18960 [WHX46924.1]
PL9 (1): QNH35_18885 [WHX44738.1]
CE4 (5): QNH35_12690 [WHX43591.1]; QNH35_00970 (PdaB) [WHX45121.1]; QNH35_16985 [WHX44374.1]; QNH35_12765 [WHX43604.1]; QNH35_03920 (PdaA) [WHX45653.1]
CE7 (1): QNH35_01840 [WHX45271.1]
CE8 (1): QNH35_10180 [WHX43112.1]
CE9 (1): QNH35_17175 (NagA) [WHX44408.1]
CE12 (1): QNH35_04065 [WHX45681.1]
CE14 (1): QNH35_11045 (Bshb1) [WHX43278.1]
CEnc (1): QNH35_06490 [WHX46125.1]
CBM50 (8): QNH35_11320 [WHX43333.1]; QNH35_13485 [WHX43738.1]; QNH35_11355 [WHX43340.1]; QNH35_15430 [WHX44084.1]; QNH35_07590 [WHX46336.1]; QNH35_06660 [WHX46156.1]; QNH35_13345 (SafA) [WHX43712.1]; QNH35_06330 [WHX46095.1]
CBM50+CBM50 (2): QNH35_10380 [WHX43151.1]; QNH35_04775 [WHX45800.1]
CBM50+CBM50+CBM50+CBM50 (1): QNH35_10470 [WHX43168.1]
CBM50+CBM50+GH18 (1): QNH35_00125 [WHX44980.1]
CBM63 (1): QNH35_11635 [WHX43393.1]